A KEGG organism pathway
Organism: Bartonella alsatica (Prokaryotes > Bacteria > Alphaproteobacteria > Bartonella)
The steps and any description are KEGG's general ones. This genome's genes are matched to them by orthology.

[Interactions and regulation (reference wiring, genes placed by orthology)]
beta-Lactam antibiotics inhibits HWV54_00465 [mrcA]/HWV54_05805 [mrcA] and HWV54_01100 [tolC].

[Genes]
HWV54_01100: TolC family outer membrane protein [K12340]
HWV54_00465: penicillin-binding protein 1A [K05366; EC 2.4.99.28, 3.4.16.4]
HWV54_05805: PBP1A family penicillin-binding protein [K05366; EC 2.4.99.28, 3.4.16.4]

The pathway described above: beta-Lactam resistance - Bartonella alsatica
KEGG pathway bals01501
Class: Human Diseases > Drug resistance: antimicrobial

The beta-lactam antibiotics are the most widely used group of antibiotics, which exert their effect by interfering with the structural crosslinking of peptidoglycans in bacterial cell walls. Over the past decades, a rapid increase in the number of beta-lactam-resistant clinical isolates is observed. Bacterial resistance to beta-lactam antibiotics can be achieved by any of the following strategies: producing inactivating enzymes called beta-lactamases, altering the beta-lactam targets of penicillin-binding proteins (PBPs), reducing transport of beta-lactams into the periplasmic space via changes in porins, and using the mechanisms for exclusion of beta-lactams by way of efflux pumps. Resistance may result from intrinsic properties of organisms, through gene mutations, and through plasmid- and transposon-specified genes.
